Pathway: Butanoate metabolism - Pseudomonas rhizosphaerae
KEGG pathway prh00650
Organism: Pseudomonas rhizosphaerae (Prokaryotes > Bacteria > other Gammaproteobacteria > Pseudomonas)
Projected from a reference pathway through KEGG orthologs, so not all of it need apply to this organism.
Class: Metabolism > Carbohydrate metabolism

GABA (gamma-Aminobutyrate) shunt (module M00027, partly present)
1) L-Glutamate => 4-Aminobutanoate. Reaction R00261. No gene is listed for this step.
2) 4-Aminobutanoate <=> Succinate semialdehyde. 4-Aminobutanoate + 2-Oxoglutarate <=> Succinate semialdehyde + L-Glutamate (R01648, EC 2.6.1.19). Catalysed by 4-aminobutyrate aminotransferase / (S)-3-amino-2-methylpropionate transaminase / 5-aminovalerate transaminase: LT40_15450; 5-aminovalerate/4-aminobutyrate aminotransferase: LT40_15655.
3) Succinate semialdehyde => Succinate. Succinate semialdehyde + NAD+ + H2O <=> Succinate + NADH + H+ (R00713, EC 1.2.1.16, 1.2.1.24). Catalysed by succinate-semialdehyde dehydrogenase / glutarate-semialdehyde dehydrogenase: gabD (LT40_15440), gabD (LT40_15660); succinate-semialdehyde dehydrogenase: LT40_12355. Alternatively: Succinate semialdehyde + NADP+ + H2O <=> Succinate + NADPH + H+ (R00714, EC 1.2.1.16, 1.2.1.79). Catalysed by succinate-semialdehyde dehydrogenase / glutarate-semialdehyde dehydrogenase: gabD; succinate-semialdehyde dehydrogenase: LT40_12355.

Ketone body biosynthesis, acetyl-CoA => acetoacetate/3-hydroxybutyrate/acetone (module M00088, partly present)
1) Acetyl-CoA <=> Acetoacetyl-CoA. 2 Acetyl-CoA <=> CoA + Acetoacetyl-CoA (R00238, EC 2.3.1.9). Catalysed by acetyl-CoA C-acetyltransferase: LT40_08645, LT40_10600, LT40_11465, LT40_13605.
2) Acetoacetyl-CoA + Acetyl-CoA => (S)-3-Hydroxy-3-methylglutaryl-CoA. Reaction R01978. No gene is listed for this step.
3) (S)-3-Hydroxy-3-methylglutaryl-CoA => Acetoacetate + Acetyl-CoA. (S)-3-Hydroxy-3-methylglutaryl-CoA <=> Acetyl-CoA + Acetoacetate (R01360, EC 4.1.3.4). Catalysed by hydroxymethylglutaryl-CoA lyase: LT40_06955, LT40_07850.
4) Acetoacetate <=> (R)-3-Hydroxybutanoate. (R)-3-Hydroxybutanoate + NAD+ <=> Acetoacetate + NADH + H+ (R01361, EC 1.1.1.30). Catalysed by 3-hydroxybutyrate dehydrogenase: LT40_09090.
5) From the product of step 3: Acetoacetate => Acetone. Reaction R01366. No gene is listed for this step.

Further reactions
- Acetoacetate <=> Acetoacetyl-CoA. Succinyl-CoA + Acetoacetate <=> Succinate + Acetoacetyl-CoA (R00410, EC 2.8.3.5). Catalysed by 3-oxoacid CoA-transferase subunit B: LT40_11360.
- Succinate <=> Fumarate. Quinone + Succinate <=> Hydroquinone + Fumarate (R02164, EC 1.3.5.1). Catalysed by succinate dehydrogenase flavoprotein subunit: sdhA (LT40_12835); succinate dehydrogenase iron-sulfur subunit: sdhB (LT40_12830); succinate dehydrogenase cytochrome b subunit: LT40_12845; succinate dehydrogenase membrane anchor subunit: LT40_12840.
- (R)-Malate <=> Pyruvate. (R)-Malate + NAD+ <=> Pyruvate + CO2 + NADH + H+ (R00215, EC 1.1.1.83). Catalysed by tartrate dehydrogenase/decarboxylase / D-malate dehydrogenase: LT40_15505.
- Pyruvate => (S)-2-Acetolactate. (S)-2-Acetolactate + CO2 <=> 2 Pyruvate (R00226, EC 2.2.1.6). Catalysed by acetolactate synthase I/II/III large subunit: LT40_12255, LT40_12995; acetolactate synthase I/III small subunit: ilvH (LT40_12990).
- Diacetyl => (S)-Acetoin. Diacetyl + NADH + H+ <=> (S)-Acetoin + NAD+ (R09078, EC 1.1.1.304). Catalysed by meso-butanediol dehydrogenase / (S,S)-butanediol dehydrogenase / diacetyl reductase: LT40_01250.
- (S)-Acetoin <=> (S,S)-Butane-2,3-diol. (S,S)-Butane-2,3-diol + NAD+ <=> (S)-Acetoin + NADH + H+ (R03707, EC 1.1.1.76). Catalysed by meso-butanediol dehydrogenase / (S,S)-butanediol dehydrogenase / diacetyl reductase: LT40_01250.
- Crotonoyl-CoA <=> (S)-3-Hydroxybutanoyl-CoA. (S)-3-Hydroxybutanoyl-CoA <=> Crotonoyl-CoA + H2O (R03026, EC 4.2.1.17). Catalysed by enoyl-CoA hydratase: LT40_07440; 3-hydroxyacyl-CoA dehydrogenase / enoyl-CoA hydratase / 3-hydroxybutyryl-CoA epimerase / enoyl-CoA isomerase: fadB (LT40_07380).
- (S)-3-Hydroxybutanoyl-CoA <=> Acetoacetyl-CoA. (S)-3-Hydroxybutanoyl-CoA + NAD+ <=> Acetoacetyl-CoA + NADH + H+ (R01975, EC 1.1.1.35). Catalysed by 3-hydroxyacyl-CoA dehydrogenase / enoyl-CoA hydratase / 3-hydroxybutyryl-CoA epimerase / enoyl-CoA isomerase: fadB.
- (S)-3-Hydroxybutanoyl-CoA <=> (R)-3-Hydroxybutanoyl-CoA (R03276, EC 5.1.2.3). Catalysed by 3-hydroxyacyl-CoA dehydrogenase / enoyl-CoA hydratase / 3-hydroxybutyryl-CoA epimerase / enoyl-CoA isomerase: fadB.
- (R)-3-Hydroxybutanoyl-CoA <=> Crotonoyl-CoA. (R)-3-Hydroxybutanoyl-CoA <=> Crotonoyl-CoA + H2O (R03027, EC 4.2.1.55). Catalysed by 3-hydroxybutyryl-CoA dehydratase: LT40_05455.
- 2-Hydroxyglutarate <=> 2-Hydroxyglutaryl-CoA. Acetyl-CoA + 2-Hydroxyglutarate <=> Acetate + 2-Hydroxyglutaryl-CoA (R04000, EC 2.8.3.12). Catalysed by glutaconate CoA-transferase, subunit A: LT40_04380; glutaconate CoA-transferase, subunit B: LT40_04385.
- Succinyl-CoA <=> Succinate. Succinyl-CoA + Acetate <=> Acetyl-CoA + Succinate (R10343, EC 2.8.3.18). Catalysed by succinyl-CoA:acetate CoA-transferase: LT40_15840.
- meso-2,3-Butanediol <=> (R)-Acetoin. meso-2,3-Butanediol + NAD+ <=> (R)-Acetoin + NADH + H+ (R10505, EC 1.1.1.-). Catalysed by meso-butanediol dehydrogenase / (S,S)-butanediol dehydrogenase / diacetyl reductase: LT40_01250.
